Oxidative Phosphorylation in Dietzia alimentaria 72
Subsystem of EMBL GEMs Dietzia alimentaria 72, a genome-scale metabolic model of Dietzia alimentaria 72. It holds 18 reactions and 26 genes.
The model file names no subsystems; reactions are grouped by the subsystem or pathway that their identifiers have in BiGG, VMH, KEGG or MetaCyc, so a group may be only a fragment of its pathway.

reaction | equation | compartment | EC | gene rule | PMID
CYTBD: Cytochrome oxidase bd (ubiquinol-8: 2 protons) | 2 H+ [cytosol] + 0.5 O2 [cytosol] + Ubiquinol-8 [cytosol] → H2O [cytosol] + Ubiquinone-8 [cytosol] + 2 H+ [extracellular space] | several | - | WP_010541235.1 and WP_010541236.1 and WP_010541237.1 and WP_050815304.1 | -
CYTBO3_4pp: Cytochrome oxidase bo3 (ubiquinol-8: 4 protons) (periplasm) | 4 H+ [cytosol] + 0.5 O2 [cytosol] + Ubiquinol-8 [cytosol] → H2O [cytosol] + Ubiquinone-8 [cytosol] + 4 H+ [periplasm] | several | - | - | -
GLCDpp: Glucose dehydrogenase (ubiquinone-8 as acceptor) (periplasm) | Ubiquinone-8 [cytosol] + D-Glucose [periplasm] + H2O [periplasm] → Ubiquinol-8 [cytosol] + D-Gluconate [periplasm] + H+ [periplasm] | several | - | WP_010540779.1 | -
L_LACD2: L-Lactate dehydrogenase (ubiquinone) | L-Lactate + Ubiquinone-8 → Pyruvate + Ubiquinol-8 | cytosol | 1.1.2.3 | WP_029457431.1 | -
POX: Pyruvate oxidase | H2O + Pyruvate + Ubiquinone-8 → Acetate + CO2 + Ubiquinol-8 | cytosol | - | WP_010539817.1 | -
NADH18pp: NADH dehydrogenase (demethylmenaquinone-8 & 3 protons) (periplasm) | 2-Demethylmenaquinone 8 [cytosol] + 4 H+ [cytosol] + NADH [cytosol] → 2-Demethylmenaquinol 8 [cytosol] + NAD+ [cytosol] + 3 H+ [periplasm] | several | 1.6.5.3 | - | -
NADH5: NADH dehydrogenase (ubiquinone-8 ) | H+ + NADH + Ubiquinone-8 → NAD+ + Ubiquinol-8 | cytosol | - | WP_010541813.1 | -
NADPHQR2: NADPH Quinone Reductase (Ubiquinone-8) | H+ + NADPH + Ubiquinone-8 → NADP+ + Ubiquinol-8 | cytosol | - | WP_010541718.1 | -
NADTRHD: NAD transhydrogenase | NAD+ + NADPH → NADH + NADP+ | cytosol | 1.6.1.3 | WP_010539745.1 and WP_050815229.1 | -
NO3R1: Nitrate reductase (Ubiquinol-8) | 2 H+ [cytosol] + Nitrate [cytosol] + Ubiquinol-8 [cytosol] → H2O [cytosol] + Nitrite [cytosol] + Ubiquinone-8 [cytosol] + 2 H+ [extracellular space] | several | - | WP_010539834.1 and WP_010539835.1 and WP_010539836.1 and WP_010539837.1 | -
QRr | H+ + NADPH + Ubiquinone → NADP+ + Ubiquinol | cytosol | - | WP_010539934.1 | -
THD2: NAD(P) transhydrogenase | NADH [cytosol] + NADP+ [cytosol] + 2 H+ [extracellular space] → 2 H+ [cytosol] + NAD+ [cytosol] + NADPH [cytosol] | several | 1.6.1.1 | WP_010539745.1 and WP_050815229.1 | -
THD2pp: NAD(P) transhydrogenase (periplasm) | NADH [cytosol] + NADP+ [cytosol] + 2 H+ [periplasm] → 2 H+ [cytosol] + NAD+ [cytosol] + NADPH [cytosol] | several | 1.6.1.1 | WP_010539745.1 and WP_050815229.1 | -
TRDR: Thioredoxin reductase (NADPH) | H+ + NADPH + Oxidized thioredoxin → NADP+ + Reduced thioredoxin | cytosol | 1.8.1.9 | WP_010539652.1 or WP_010539653.1 or WP_010541224.1 | -
CYO1a | 2 H+ [cytosol] + 2 Ferricytochrome c [cytosol] + Ubiquinol [cytosol] → 2 H+ [extracellular space] + 2 Ferrocytochrome c C42H53FeN8O6S2 [cytosol] + Ubiquinone [cytosol] | several | - | WP_010540557.1 and WP_010540558.1 and WP_010540559.1 | -
CYO1b | 0.5 O2 + 2 Ferrocytochrome c C42H53FeN8O6S2 → H2O + 2 Ferricytochrome c | cytosol | - | WP_010540560.1 and WP_010541950.1 and WP_033444096.1 and WP_081477174.1 | -
L_LACD3: L-Lactate dehydrogenase (menaquinone) | L-Lactate + Menaquinone 8 → Menaquinol 8 + Pyruvate | cytosol | 1.1.2.3 | WP_029457431.1 | -
NO3R2: Nitrate reductase (Menaquinol-8) | 2 H+ [cytosol] + Menaquinol 8 [cytosol] + Nitrate [cytosol] → H2O [cytosol] + Menaquinone 8 [cytosol] + Nitrite [cytosol] + 2 H+ [extracellular space] | several | - | WP_010539834.1 and WP_010539835.1 and WP_010539836.1 and WP_010539837.1 | -